# Taurine and hypotaurine metabolism - Ixodes scapularis (black-legged tick)
KEGG pathway isc00430
Organism: Ixodes scapularis (black-legged tick) (Eukaryotes > Animals > other Arthropods > Chelicerates)
The steps and any description are KEGG's general ones. This genome's genes are matched to them by orthology.
Class: Metabolism > Metabolism of other amino acids

## Reactions
L-Cysteate => Taurine. L-Cysteate <=> Taurine + CO2 (R01682, EC 4.1.1.15). Catalysed by glutamate decarboxylase: Gad1 (8041710).
3-Sulfino-L-alanine => Hypotaurine. 3-Sulfino-L-alanine <=> Hypotaurine + CO2 (R02466, EC 4.1.1.15). Catalysed by glutamate decarboxylase: Gad1.
